Organism: Didymodactylos carnosus. Proteins placed by automatic annotation (unreviewed entries).

Member: aldose 1-epimerase (EC 5.1.3.3). Genes: GPM918_LOCUS4789 (A0A813U9S1), GPM918_LOCUS17222 (A0A814LSX9), GPM918_LOCUS29020 (A0A815E978)
  alpha-D-glucose = beta-D-glucose [RHEA:10264]
  alpha-D-galactose = beta-D-galactose [RHEA:28675]
Member: hexokinase (EC 2.7.1.1); glucokinase (EC 2.7.1.2). Genes: GPM918_LOCUS14584 (A0A814I2B9)
  D-glucose + ATP = D-glucose 6-phosphate + ADP + H(+) [RHEA:17825]
  a D-hexose + ATP = a D-hexose 6-phosphate + ADP + H(+) [RHEA:22740]
Member: hexokinase (EC 2.7.1.1); glucokinase (EC 2.7.1.2). Genes: GPM918_LOCUS4920 (A0A813UN81), GPM918_LOCUS7472 (A0A813Y7A5), GPM918_LOCUS10217 (A0A814BT53), GPM918_LOCUS11315 (A0A814D530), GPM918_LOCUS22652 (A0A814V3A0), GPM918_LOCUS23327 (A0A814VXV0), GPM918_LOCUS30289 (A0A815GDE3)
  D-glucose + ATP = D-glucose 6-phosphate + ADP + H(+) [RHEA:17825]
  a D-hexose + ATP = a D-hexose 6-phosphate + ADP + H(+) [RHEA:22740]
  D-fructose + ATP = D-fructose 6-phosphate + ADP + H(+) [RHEA:16125]
Member: hexokinase (EC 2.7.1.1); glucokinase (EC 2.7.1.2). Genes: GPM918_LOCUS9883 (A0A814BFD0), GPM918_LOCUS11626 (A0A814DPK0), GPM918_LOCUS12927 (A0A814FLR0)
  D-glucose + ATP = D-glucose 6-phosphate + ADP + H(+) [RHEA:17825]
  a D-hexose + ATP = a D-hexose 6-phosphate + ADP + H(+) [RHEA:22740]
  D-fructose + ATP = D-fructose 6-phosphate + ADP + H(+) [RHEA:16125]
  D-mannose + ATP = D-mannose 6-phosphate + ADP + H(+) [RHEA:11028]

Pathway: hexose metabolism (carbohydrate metabolism) in Didymodactylos carnosus.
